Organism: Fusarium mundagurra. Proteins placed by automatic annotation (unreviewed entries).

Other members. Genes: FMUND_5426 (A0A8H5YT64), FMUND_4347 (A0A8H5YWL3), FMUND_198 (A0A8H5Z741), FMUND_70 (A0A8H5Z9E9)

Pathway: xylan degradation (glycan degradation) in Fusarium mundagurra.
